Path2Models BMID000000142733: Lysine biosynthesis
Organism: Thielavia heterothallica (strain ATCC 42464 / BCRC 31852 / DSM 1799)
13 reactions and 11 genes.
The model assigns no subsystems; reactions are grouped by the KEGG pathway of their KEGG reaction, so a group may be only a fragment of its pathway. Arrows are two-way because the pipeline did not curate directions.

- ATP + L-aspartate(1-) <-> 4-phosphonato-L-aspartic acid(2-) + ADP in the intracellular. ATP:L-aspartate 4-phosphotransferase (EC 2.7.2.4), encoded by MYCTH_2302102.
- H(+) + 4-phosphonato-L-aspartic acid(2-) + NADPH <-> L-aspartate 4-semialdehyde + NADP(+) + phosphate in the intracellular. L-Aspartate-4-semialdehyde:NADP+ oxidoreductase (phosphorylating) (EC 1.2.1.11), encoded by MYCTH_2297460.
- H(+) + NADH(2-) + L-aspartate 4-semialdehyde <-> L-homoserine zwitterion + NAD(+) in the intracellular. L-Homoserine:NAD+ oxidoreductase (EC 1.1.1.3), encoded by MYCTH_2306475.
- H(+) + L-aspartate 4-semialdehyde + NADPH <-> L-homoserine zwitterion + NADP(+) in the intracellular. L-homoserine:NADP+ oxidoreductase (EC 1.1.1.3), encoded by MYCTH_2306475.
- H2O + L-saccharopine + NADP(+) <-> H(+) + allysine zwitterion + NADPH + L-glutamate in the intracellular. N6-(L-1,3-Dicarboxypropyl)-L-lysine:NADP+ oxidoreductase (EC 1.5.1.10, 1.5.1.9), encoded by MYCTH_2300877.
- H(+) + alpha-Aminoadipoyl-S-acyl enzyme + NADPH <-> allysine zwitterion + NADP(+) + Holo-Lys2 in the intracellular. L-2-Aminoadipate-6-semialdehyde:NAD(P)+ 6-oxidoreductase (EC 1.2.1.31), encoded by MYCTH_2295392.
- L-Aminoadipate_adenylate + Holo-Lys2 <-> H(+) + AMP + alpha-Aminoadipoyl-S-acyl enzyme in the intracellular. L-2-Aminoadipate-6-semialdehyde:NAD(P)+ 6-oxidoreductase (EC 1.2.1.31), encoded by MYCTH_2295392.
- 2-oxoglutarate + L-2-aminoadipate <-> 2-oxoadipate(2-) + L-glutamate in the intracellular. L-2-aminoadipate:2-oxoglutarate aminotransferase (EC 2.6.1.39), encoded by MYCTH_2294749.
- H2O + L-saccharopine + NAD(+) <-> H(+) + NADH(2-) + 2-oxoglutarate + L-lysinium(1+) in the intracellular. N6-(L-1,3-Dicarboxypropyl)-L-lysine:NAD+ oxidoreductase (L-lysine-forming) (EC 1.5.1.7), encoded by MYCTH_2088454.
- H2O + 2-oxoglutarate + acetyl-CoA(4-) <-> H(+) + (2R)-homocitrate + CoA in the intracellular. acetyl-CoA:2-oxoglutarate C-acetyltransferase (thioester-hydrolysing, carboxymethyl forming) (EC 2.3.3.14, 4.1.3.21), encoded by MYCTH_2307131.
- H2O + but-1-ene-1,2,4-tricarboxylate <-> (2R)-homocitrate in the intracellular. 2-Hydroxybutane-1,2,4-tricarboxylate hydro-lyase (EC 4.2.1.114, 4.2.1.36, 4.2.1.79), encoded by MYCTH_2302623 or MYCTH_2309261.
- H(+) + L-2-aminoadipate + ATP <-> diphosphate(3-) + L-Aminoadipate_adenylate in the intracellular. L-2-aminoadipate-6-semialdehyde:NAD(P)+ 6-oxidoreductase (EC 1.2.1.31), encoded by MYCTH_2295392.
- H2O + but-1-ene-1,2,4-tricarboxylate <-> (1R,2S)-homoisocitrate in the intracellular. Homoisocitrate hydro-lyase (EC 4.2.1.114, 4.2.1.36), encoded by MYCTH_2301648.

Genes: MYCTH_2302102, MYCTH_2297460, MYCTH_2306475, MYCTH_2088454, MYCTH_2300877, MYCTH_2295392, MYCTH_2301648, MYCTH_2307131, MYCTH_2294749, MYCTH_2302623, MYCTH_2309261